Butanoate metabolism in Pseudomonas fragi NBRC 3458
Subsystem of AGORA2 Pseudomonas fragi NBRC 3458, a genome-scale metabolic model of Pseudomonas fragi NBRC 3458, version 2.01. It holds 8 reactions and 14 genes.
Reactions are grouped by the subsystem they have in other AGORA2 strains.

- (S)-3-hydroxybutanoyl-CoA(4-) ⇌ (R)-3-hydroxybutanoyl-CoA(4-) in the cytoplasm. (S)-3-Hydroxybutanoyl-coa[c] 3-epimerase (EC 5.1.2.3), encoded by PFR01S_RS09720.
- H+ + trans-Hex-2-enoyl-CoA + NADH ⇌ Hexanoyl-CoA (n-C6:0CoA) + NAD+ in the cytoplasm. acyl-CoA dehydrogenase (hexanoyl-CoA) (EC 1.3.8.1), encoded by PFR01S_RS05620 or PFR01S_RS05660 or PFR01S_RS19480 or PFR01S_RS21760.
- (R)-3-hydroxybutyrate + NAD+ ⇌ Acetoacetate + H+ + NADH in the cytoplasm. (R)-3-Hydroxybutanoate:NAD+ oxidoreductase (EC 1.1.1.30), encoded by PFR01S_RS21670.
- Hydroxymethylglutaryl-CoA → Acetoacetate + Acetyl-CoA in the cytoplasm. Hydroxymethylglutaryl-CoA lyase (EC 4.1.3.4), encoded by PFR01S_RS06785.
- D-Malate + NAD+ → CO2 + NADH + Pyruvate in the cytoplasm. malate decarboxylating oxidoreductase (decarboxylating) (EC 1.1.1.83), encoded by PFR01S_RS00210 and PFR01S_RS00210.
- (S,S)-2,3-Butanediol + NAD+ ⇌ (S)-Acetoin + H+ + NADH in the cytoplasm. (S,S)-Butane-2,3-diol:NAD+ oxidoreductase (EC 1.1.1.76), encoded by PFR01S_RS16330.
- crotonoyl-CoA(4-) + H+ + NADH ⇌ Butanoyl-CoA + NAD+ in the cytoplasm. acyl-CoA dehydrogenase (butanoyl-CoA) (EC 1.3.8.1), encoded by PFR01S_RS21760 or PFR01S_RS19480 or PFR01S_RS05660 or PFR01S_RS05620 or PFR01S_RS09110 or PFR01S_RS09380 or PFR01S_RS21690 or PFR01S_RS21680.
- Butanoyl-CoA + FAD → crotonoyl-CoA(4-) + FADH2 in the cytoplasm. acyl-CoA dehydrogenase (butanoyl-CoA), encoded by PFR01S_RS06795.